# Cell cycle organisation > DNA replication > initiation > GINS DNA replication fork maintenance complex > component PSF1

Organism: Zostera marina
Source: MapMan bin assignment (PLAZA 5.0)

Genes assigned to this bin (1):
- Zosma02g04350

Identifier: 13.2.2.5.1
Parent bin: Cell cycle organisation > DNA replication > initiation > GINS DNA replication fork maintenance complex
